GMP biosynthesis via salvage pathway in Paracoccus thiocyanatus

Class: Purine metabolism. Proteins placed by automatic annotation (unreviewed entries).

Sub-pathway: GMP from guanine
Step 1 of 1: hypoxanthine phosphoribosyltransferase (EC 2.4.2.8); xanthine phosphoribosyltransferase (EC 2.4.2.22). Genes: gpt (DIE28_04585, A0A1N6RLC0)
  GMP + diphosphate = guanine + 5-phospho-alpha-D-ribose 1-diphosphate [RHEA:25424]
  IMP + diphosphate = hypoxanthine + 5-phospho-alpha-D-ribose 1-diphosphate [RHEA:17973]
  XMP + diphosphate = xanthine + 5-phospho-alpha-D-ribose 1-diphosphate [RHEA:10800]
